A KEGG organism pathway
Organism: Acetobacter oryzifermentans (Prokaryotes > Bacteria > Alphaproteobacteria > Acetobacter)
Projected from a reference pathway through KEGG orthologs, so not all of it need apply to this organism.
Only part of this genome's gene assignments is listed here.

Reaction sequence 1 (genes listed for only part of it):
Step 1: GTP => 2,5-Diamino-6-(5-phospho-D-ribosylamino)pyrimidin-4(3H)-one. GTP + 4 H2O <=> Formate + 2,5-Diamino-6-(5-phospho-D-ribosylamino)pyrimidin-4(3H)-one + 2 Orthophosphate (R00425, EC 3.5.4.25). Catalysed by 3,4-dihydroxy 2-butanone 4-phosphate synthase / GTP cyclohydrolase II: WG31_09710.
Step 2: 2,5-Diamino-6-(5-phospho-D-ribosylamino)pyrimidin-4(3H)-one => 5-Amino-6-(5'-phosphoribosylamino)uracil. 2,5-Diamino-6-(5-phospho-D-ribosylamino)pyrimidin-4(3H)-one + H2O <=> 5-Amino-6-(5'-phosphoribosylamino)uracil + Ammonia (R03459, EC 3.5.4.26). Catalysed by diaminohydroxyphosphoribosylaminopyrimidine deaminase / 5-amino-6-(5-phosphoribosylamino)uracil reductase: WG31_09720.
Step 3: 5-Amino-6-(5'-phosphoribosylamino)uracil => 5-Amino-6-(5'-phospho-D-ribitylamino)uracil. 5-Amino-6-(5'-phospho-D-ribitylamino)uracil + NADP+ <=> 5-Amino-6-(5'-phosphoribosylamino)uracil + NADPH + H+ (R03458, EC 1.1.1.193). Catalysed by diaminohydroxyphosphoribosylaminopyrimidine deaminase / 5-amino-6-(5-phosphoribosylamino)uracil reductase: WG31_09720.
Step 4: 5-Amino-6-(5'-phospho-D-ribitylamino)uracil => 5-Amino-6-(1-D-ribitylamino)uracil. Reaction R07280.
Step 5: New starting compound: D-Ribulose 5-phosphate => L-3,4-Dihydroxybutan-2-one 4-phosphate. D-Ribulose 5-phosphate <=> L-3,4-Dihydroxybutan-2-one 4-phosphate + Formate (R07281, EC 4.1.99.12). Catalysed by 3,4-dihydroxy 2-butanone 4-phosphate synthase / GTP cyclohydrolase II: WG31_09710.
Step 6: 5-Amino-6-(1-D-ribitylamino)uracil + L-3,4-Dihydroxybutan-2-one 4-phosphate => 6,7-Dimethyl-8-(D-ribityl)lumazine. 5-Amino-6-(1-D-ribitylamino)uracil + L-3,4-Dihydroxybutan-2-one 4-phosphate <=> 6,7-Dimethyl-8-(D-ribityl)lumazine + 2 H2O + Orthophosphate (R04457, EC 2.5.1.78). Catalysed by 6,7-dimethyl-8-ribityllumazine synthase: WG31_09705.
Step 7: 6,7-Dimethyl-8-(D-ribityl)lumazine => Riboflavin. 2 6,7-Dimethyl-8-(D-ribityl)lumazine <=> Riboflavin + 5-Amino-6-(1-D-ribitylamino)uracil (R00066, EC 2.5.1.9). Catalysed by riboflavin synthase: WG31_09715.
Step 8: Riboflavin => FMN. ATP + Riboflavin <=> ADP + FMN (R00549, EC 2.7.1.26). Catalysed by riboflavin kinase / FMN adenylyltransferase: WG31_04190.
Step 9: FMN => FAD. ATP + FMN <=> Diphosphate + FAD (R00161, EC 2.7.7.2). Catalysed by riboflavin kinase / FMN adenylyltransferase: WG31_04190.

Further reactions:
- FMN => Riboflavin. FMN + H2O <=> Riboflavin + Orthophosphate (R00548, EC 3.1.3.2). Catalysed by 4-phytase / acid phosphatase: WG31_01590; acid phosphatase (class A): WG31_07955.
- Reduced FMN => Dimethylbenzimidazole. Reduced FMN + Oxygen <=> Dimethylbenzimidazole + D-Erythrose 4-phosphate + H2O (R09083, EC 1.13.11.79). Catalysed by 5,6-dimethylbenzimidazole synthase: WG31_11375.

Name of this pathway: Riboflavin metabolism - Acetobacter oryzifermentans
KEGG pathway asv00740
Class: Metabolism > Metabolism of cofactors and vitamins
